Organism: Periophthalmus magnuspinnatus. Proteins placed by automatic annotation (unreviewed entries).

Sub-pathway: hypotaurine from L-cysteine
Step 1 of 2: cysteine dioxygenase (EC 1.13.11.20). Genes: ENSPMGG00000008421.1 (A0A3B3ZZH2)
  L-cysteine + O2 = 3-sulfino-L-alanine + H(+) [RHEA:20441]

Pathway: taurine biosynthesis (organosulfur biosynthesis) in Periophthalmus magnuspinnatus.
